Dafachronic acid biosynthesis in Anopheles sinensis

Class: Steroid hormone biosynthesis. Proteins placed by automatic annotation (unreviewed entries).

Member: cholesterol 7-desaturase (EC 1.14.19.21). Genes: ASIC017099 (A0A084WF49)
  cholesterol + NADH + O2 + H(+) = 7-dehydrocholesterol + NAD(+) + 2 H2O [RHEA:51644]
  cholesterol + NADPH + O2 + H(+) = 7-dehydrocholesterol + NADP(+) + 2 H2O [RHEA:45024]
